Bacterial secretion system - Eubacterium callanderi
KEGG pathway elm03070
Organism: Eubacterium callanderi (Prokaryotes > Bacteria > Clostridia > Eubacterium)
Genes are placed on KEGG's reference pathway by orthology. The organism may not use every step.
Class: Environmental Information Processing > Membrane transport

[Genes]
- ELI_3520: hypothetical protein [K03072]
- ELI_3519: hypothetical protein [K03074]
- ELI_3587: hypothetical protein [K03073]
- ELI_0665: hypothetical protein [K03075]
- ELI_4015: hypothetical protein [K03076]
- ELI_3653: preprotein translocase [K03210]
- ELI_4599: 60 kDa inner membrane insertion protein [K03217]
- ELI_3647: preprotein translocase [K03070; EC 7.4.2.8]
- ELI_3897: hypothetical protein [K03070; EC 7.4.2.8]
- ELI_2885: signal recognition particle-docking protein FtsY [K03110]
- ELI_2882: signal recognition particle protein [K03106; EC 3.6.5.4]
